Pathway: Glycerolipid metabolism - Cellulomonas iranensis
KEGG pathway cira00561
Organism: Cellulomonas iranensis (Prokaryotes > Bacteria > Actinomycetota > Cellulomonas)
Genes are placed on KEGG's reference pathway by orthology. The organism may not use every step.
Class: Metabolism > Lipid metabolism

Reactions:
* 1-Acyl-sn-glycerol 3-phosphate => Phosphatidate. Phosphatidate + CoA <=> 1-Acyl-sn-glycerol 3-phosphate + Acyl-CoA (R02241, EC 2.3.1.51). Catalysed by 1-acyl-sn-glycerol-3-phosphate acyltransferase: LFM56_02155, LFM56_07640, LFM56_08430.
* sn-Glycerol 3-phosphate => Glycerol. sn-Glycerol 3-phosphate + H2O <=> Glycerol + Orthophosphate (R00841, EC 3.1.3.21). Catalysed by glycerol-1-phosphatase: LFM56_10045.
* Glycerol => sn-Glycerol 3-phosphate. ATP + Glycerol <=> ADP + sn-Glycerol 3-phosphate (R00847, EC 2.7.1.30). Catalysed by glycerol kinase: glpK (LFM56_15695).
* 1,2-Diacyl-sn-glycerol => Phosphatidate. ATP + 1,2-Diacyl-sn-glycerol <=> ADP + Phosphatidate (R02240, EC 2.7.1.107). Catalysed by diacylglycerol kinase (ATP): LFM56_08875.
* Digalactosyl-diacylglycerol => 1,2-Diacyl-3-beta-D-galactosyl-sn-glycerol. Digalactosyl-diacylglycerol + H2O <=> 1,2-Diacyl-3-beta-D-galactosyl-sn-glycerol + D-Galactose (R04470, EC 3.2.1.22). Catalysed by alpha-galactosidase: LFM56_12765, LFM56_16325.
* Glycerone => Glycerone phosphate. Phosphoenolpyruvate + Glycerone <=> Pyruvate + Glycerone phosphate (R01012, EC 2.7.1.121). Catalysed by phosphoenolpyruvate---glycerone phosphotransferase subunit DhaK: dhaK (LFM56_10960); phosphoenolpyruvate---glycerone phosphotransferase subunit DhaL: dhaL (LFM56_10955); phosphoenolpyruvate---glycerone phosphotransferase subunit DhaM: dhaM (LFM56_10950).
* D-Glycerate => 2-Phospho-D-glycerate. D-Glycerate + ATP <=> 2-Phospho-D-glycerate + ADP (R08572, EC 2.7.1.165). Catalysed by glycerate 2-kinase: LFM56_07545.
